Organism: Sesamum indicum. Proteins placed by automatic annotation (unreviewed entries).

Sub-pathway: CTP from cytidine
Step 1 of 3: uridine/cytidine kinase (EC 2.7.1.48). Genes: LOC105175003 (A0A6I9U863), LOC105176256 (A0A6I9UBY3), LOC105179865 (A0A8M8USZ9)
  uridine + ATP = UMP + ADP + H(+) [RHEA:16825]
  cytidine + ATP = CMP + ADP + H(+) [RHEA:24674]
Step 1 of 3: uridine/cytidine kinase (EC 2.7.1.48). Genes: LOC105176565 (A0A6I9U9P9), LOC105177417 (A0A6I9UCR9)
  cytidine + ATP = CMP + ADP + H(+) [RHEA:24674]
  uridine + ATP = UMP + ADP + H(+) [RHEA:16825]

Pathway: CTP biosynthesis via salvage pathway (pyrimidine metabolism) in Sesamum indicum.
